UMP biosynthesis via de novo pathway in Spermophilus dauricus

Class: Pyrimidine metabolism. Proteins placed by automatic annotation (unreviewed entries).

Sub-pathway: (S)-dihydroorotate from bicarbonate
Step 2 of 3: aspartate carbamoyltransferase (EC 2.1.3.2); carbamoyl-phosphate synthase (glutamine-hydrolyzing) (EC 6.3.5.5); dihydroorotase (EC 3.5.2.3); carbamoyl-phosphate synthase (ammonia) (EC 6.3.4.16); glutaminase (EC 3.5.1.2). Genes: ENSSDAG00000024781.1 (A0A8C9QVQ0)
  carbamoyl phosphate + L-aspartate = N-carbamoyl-L-aspartate + phosphate + H(+) [RHEA:20013]
  hydrogencarbonate + L-glutamine + 2 ATP + H2O = carbamoyl phosphate + L-glutamate + 2 ADP + phosphate + 2 H(+) [RHEA:18633]
  (S)-dihydroorotate + H2O = N-carbamoyl-L-aspartate + H(+) [RHEA:24296]
  hydrogencarbonate + NH4(+) + 2 ATP = carbamoyl phosphate + 2 ADP + phosphate + 2 H(+) [RHEA:18029]
  L-glutamine + H2O = L-glutamate + NH4(+) [RHEA:15889]

Sub-pathway: orotate from (S)-dihydroorotate (quinone route)
Step 1 of 1: dihydroorotate dehydrogenase (quinone) (EC 1.3.5.2). Genes: ENSSDAG00000024178.1 (A0A8C9QU92)
  (S)-dihydroorotate + a quinone = orotate + a quinol [RHEA:30187]

Sub-pathway: UMP from orotate
Step 2 of 2: orotidine-5'-phosphate decarboxylase (EC 4.1.1.23); orotate phosphoribosyltransferase (EC 2.4.2.10). Genes: ENSSDAG00000012536.1 (A0A8C9PUX8)
  orotidine 5'-phosphate + H(+) = UMP + CO2 [RHEA:11596]
  orotidine 5'-phosphate + diphosphate = orotate + 5-phospho-alpha-D-ribose 1-diphosphate [RHEA:10380]
